Pantothenate and CoA biosynthesis - Tachysurus vachellii
KEGG pathway tvc00770
Organism: Tachysurus vachellii (Eukaryotes > Animals > Fishes > Siluriformes)
The steps and any description are KEGG's general ones. This genome's genes are matched to them by orthology.
Class: Metabolism > Metabolism of cofactors and vitamins

Coenzyme A biosynthesis, pantothenate => CoA (module M00120, complete in this genome)
(1) Pantothenate => D-4'-Phosphopantothenate. ATP + Pantothenate <=> ADP + D-4'-Phosphopantothenate (R03018, EC 2.7.1.33). Catalysed by type II pantothenate kinase: 132839663, pank2 (132847201), pank1a (132852728).
(2) D-4'-Phosphopantothenate => (R)-4'-Phosphopantothenoyl-L-cysteine. ATP + D-4'-Phosphopantothenate + L-Cysteine <=> AMP + Diphosphate + (R)-4'-Phosphopantothenoyl-L-cysteine (R04230, EC 6.3.2.51). Catalysed by phosphopantothenate---cysteine ligase (ATP): ppcs (132838026).
(3) (R)-4'-Phosphopantothenoyl-L-cysteine => Pantetheine 4'-phosphate. (R)-4'-Phosphopantothenoyl-L-cysteine <=> Pantetheine 4'-phosphate + CO2 (R03269, EC 4.1.1.36). Catalysed by phosphopantothenoylcysteine decarboxylase: 132844246, ppcdc (132851243).
(4) Pantetheine 4'-phosphate <=> Dephospho-CoA. ATP + Pantetheine 4'-phosphate <=> Diphosphate + Dephospho-CoA (R03035, EC 2.7.7.3). Catalysed by phosphopantetheine adenylyltransferase / dephospho-CoA kinase: coasy (132846379).
(5) Dephospho-CoA => CoA. ATP + Dephospho-CoA <=> ADP + CoA (R00130, EC 2.7.1.24). Catalysed by dephospho-CoA kinase: dcakd (132846418); phosphopantetheine adenylyltransferase / dephospho-CoA kinase: coasy.

Pyrimidine degradation, uracil => beta-alanine, thymine => 3-aminoisobutanoate (module M00046, complete in this genome)
(1) Uracil <=> 5,6-Dihydrouracil. 5,6-Dihydrouracil + NADP+ <=> Uracil + NADPH + H+ (R00978, EC 1.3.1.2). Catalysed by dihydropyrimidine dehydrogenase (NADP+): dpyda.1 (132845840).
(2) 5,6-Dihydrouracil => 3-Ureidopropionate. 5,6-Dihydrouracil + H2O <=> 3-Ureidopropionate (R02269, EC 3.5.2.2). Catalysed by dihydropyrimidinase: dpys (132839967).
(3) 3-Ureidopropionate => beta-Alanine. 3-Ureidopropionate + H2O <=> beta-Alanine + CO2 + Ammonia (R00905, EC 3.5.1.6). Catalysed by beta-ureidopropionase: upb1 (132853640).
(4) New starting compound: Thymine => (R)-5,6-Dihydrothymine. (R)-5,6-Dihydrothymine + NADP+ <=> Thymine + NADPH + H+ (R01415, EC 1.3.1.2). Catalysed by dihydropyrimidine dehydrogenase (NADP+): dpyda.1.
(5) (R)-5,6-Dihydrothymine => (R)-3-Ureidoisobutyrate. (R)-5,6-Dihydrothymine + H2O <=> (R)-3-Ureidoisobutyrate (R03055, EC 3.5.2.2). Catalysed by dihydropyrimidinase: dpys.
(6) (R)-3-Ureidoisobutyrate => (R)-3-Amino-2-methylpropanoate. (R)-3-Ureidoisobutyrate + H2O <=> (R)-3-Amino-2-methylpropanoate + CO2 + Ammonia (R04666, EC 3.5.1.6). Catalysed by beta-ureidopropionase: upb1.

Further reactions
- L-Valine <=> 3-Methyl-2-oxobutanoic acid. L-Valine + 2-Oxoglutarate <=> 3-Methyl-2-oxobutanoic acid + L-Glutamate (R01214, EC 2.6.1.42). Catalysed by branched-chain amino acid aminotransferase: bcat1 (132859230), bcat2 (132860637).
- L-Aspartate => beta-Alanine. L-Aspartate <=> beta-Alanine + CO2 (R00489, EC 4.1.1.11). Catalysed by sulfinoalanine decarboxylase / aspartate 1-decarboxylase: csad (132862413).
- 3-Aminopropanal => beta-Alanine. 3-Aminopropanal + NAD+ + H2O <=> beta-Alanine + NADH + H+ (R00904, EC 1.2.1.3). Catalysed by aldehyde dehydrogenase (NAD+): 132855144, 132857677, aldh3a2a (132857680), aldh3a2b (132860301), aldh16a1 (132860807).
- Pantetheine 4'-phosphate <=> Dephospho-CoA. Dephospho-CoA + H2O <=> Pantetheine 4'-phosphate + AMP (R03036, EC 3.6.1.9). Catalysed by ectonucleotide pyrophosphatase/phosphodiesterase family member 1/3: enpp1 (132854343), 132856845.
- CoA + Apo-[acyl-carrier protein] => Acyl-carrier protein + Adenosine 3',5'-bisphosphate. CoA + Apo-[acyl-carrier protein] <=> Adenosine 3',5'-bisphosphate + Acyl-carrier protein (R01625, EC 2.7.8.-). Catalysed by 4'-phosphopantetheinyl transferase: aasdhppt (132857907).
- Pantetheine => Pantetheine 4'-phosphate. ATP + Pantetheine <=> ADP + Pantetheine 4'-phosphate (R02971, EC 2.7.1.33). Catalysed by type II pantothenate kinase: 132839663, pank2, pank1a.
- N-((R)-Pantothenoyl)-L-cysteine => (R)-4'-Phosphopantothenoyl-L-cysteine. ATP + N-((R)-Pantothenoyl)-L-cysteine <=> ADP + (R)-4'-Phosphopantothenoyl-L-cysteine (R04391, EC 2.7.1.33). Catalysed by type II pantothenate kinase: 132839663, pank2, pank1a.

Modules complete in this genome
- Pyrimidine degradation, uracil => beta-alanine, thymine => 3-aminoisobutanoate (M00046)
- Coenzyme A biosynthesis, pantothenate => CoA (M00120)
